Organism: Fluviicoccus keumensis. Proteins placed by automatic annotation (unreviewed entries).

Sub-pathway: FAD from FMN
Step 1 of 1: FAD synthase (EC 2.7.7.2); riboflavin kinase (EC 2.7.1.26). Genes: EV700_0454 (A0A4Q7ZBJ1)
  FMN + ATP + H(+) = FAD + diphosphate [RHEA:17237]
  riboflavin + ATP = FMN + ADP + H(+) [RHEA:14357]

Pathway: FAD biosynthesis (cofactor biosynthesis) in Fluviicoccus keumensis.
